Glyoxylate cycle in Olpidium bornovanus

Class: Carbohydrate metabolism. Proteins placed by automatic annotation (unreviewed entries).

Sub-pathway: (S)-malate from isocitrate
Step 2 of 2: malate synthase (EC 2.3.3.9). Genes: BJ554DRAFT_3315 (A0A8H7ZPD8)
  glyoxylate + acetyl-CoA + H2O = (S)-malate + CoA + H(+) [RHEA:18181]
